Urate degradation in Stappia indica

Class: Purine metabolism. Proteins placed by automatic annotation (unreviewed entries).

Sub-pathway: (S)-allantoin from urate
Step 3 of 3: 2-oxo-4-hydroxy-4-carboxy-5-ureidoimidazoline decarboxylase (EC 4.1.1.97). Genes: SAMN05421512_1033 (A0A285RWB8)
  5-hydroxy-2-oxo-4-ureido-2,5-dihydro-1H-imidazole-5-carboxylate + H(+) = (S)-allantoin + CO2 [RHEA:26301]

Not placed at a step:
Other members. Genes: SAMN05421512_102171 (A0A285RQN3)
